L-histidine biosynthesis in Lachnoanaerobaculum umeaense

Class: Amino-acid biosynthesis. Proteins placed by automatic annotation (unreviewed entries).

Sub-pathway: L-histidine from 5-phospho-alpha-D-ribose 1-diphosphate
Step 3 of 9: phosphoribosyl-AMP cyclohydrolase (EC 3.5.4.19). Genes: D4A81_04290 (A0A385PYI0)
  1-(5-phospho-beta-D-ribosyl)-5'-AMP + H2O = 1-(5-phospho-beta-D-ribosyl)-5-[(5-phospho-beta-D-ribosylamino)methylideneamino]imidazole-4-carboxamide [RHEA:20049]
